One subsystem of EMBL GEMs Algoriphagus zhangzhouensis DSM 25035, a genome-scale metabolic model of Algoriphagus zhangzhouensis DSM 25035: 16 reactions and 9 genes.
The model file names no subsystems; reactions are grouped by the subsystem or pathway that their identifiers have in BiGG, VMH, KEGG or MetaCyc, so a group may be only a fragment of its pathway.

1. Lysine oxygenase, EC 1.13.12.2
   L-Lysine + O2 -> CO2 + H+ + H2O + 5-Aminopentanamide  (cytosol)
   Genes: WP_073570413.1

2. APENTAMAH, EC 3.5.1.30
   H2O + 5-Aminopentanamide -> 5-Aminopentanoate + Ammonia  (cytosol)
   Genes: WP_083586397.1

3. 5-aminopentanoate:2-oxoglutarate aminotransferase, EC 2.6.1.48
   2-Oxoglutarate + 5-Aminopentanoate <-> L-Glutamate + 5-Oxopentanoate  (cytosol)

4. 2 aminoadipate transaminase, EC 2.6.1.39
   L-Glutamate + 2 Oxoadipate <-> 2-Oxoglutarate + L 2 Aminoadipate  (cytosol)

5. Glutarate-semialdehyde:NAD+ oxidoreductase, EC 1.2.1.20
   H2O + Nicotinamide adenine dinucleotide + 5-Oxopentanoate -> 2 H+ + Nicotinamide adenine dinucleotide - reduced + Glutarate  (cytosol)
   Genes: WP_073572200.1 or WP_073573417.1

6. Glutaryl-CoA synthetase, EC 6.2.1.6
   ATP + Coenzyme A + Glutarate -> ADP + Phosphate + Glutaryl-CoA  (cytosol)
   Genes: WP_026955480.1

7. Glutaryl-CoA dehydrogenase (citosol), EC 1.3.99.7
   Flavin adenine dinucleotide oxidized + H+ + Glutaryl-CoA -> Crotonoyl-CoA + CO2 + Flavin adenine dinucleotide reduced  (cytosol)
   Genes: WP_073570375.1

8. Lysine racemase, EC 5.1.1.9
   L-Lysine <-> D-Lysine  (cytosol)

9. D Lysinepyruvate aminotransferase
   Pyruvate + D-Lysine <-> D-Alanine + 6-Amino-2-oxohexanoate  (cytosol)

10. PPD2CSPp spontaneous cyclization reaction
   6-Amino-2-oxohexanoate <-> H2O + Delta1-Piperideine-2-carboxylate  (cytosol)

11. L PipecolateNADP 2 oxidoreductase, EC 1.5.1.21
   H+ + Nicotinamide adenine dinucleotide phosphate - reduced + Delta1-Piperideine-2-carboxylate -> Nicotinamide adenine dinucleotide phosphate + L-Pipecolate  (cytosol)

12. L Pipecolateoxygen 1 6 oxidoreductase, EC 1.5.3.7
   O2 + L-Pipecolate -> H+ + Hydrogen peroxide + 2,3,4,5-Tetrahydropyridine-2-carboxylate  (cytosol)

13. AAPSAS, EC 1.2.1.31, 1.4.1.18
   H+ + H2O + 2,3,4,5-Tetrahydropyridine-2-carboxylate <-> L 2 Aminoadipate 6 semialdehyde  (cytosol)

14. L-aminoadipate-semialdehyde dehydrogenase (NADH), EC 1.2.1.31
   H2O + Nicotinamide adenine dinucleotide + L 2 Aminoadipate 6 semialdehyde -> 2 H+ + Nicotinamide adenine dinucleotide - reduced + L 2 Aminoadipate  (cytosol)
   Genes: WP_073570922.1

15. 2 Oxoadipatelipoamde 2 oxidoreductase decarboxylating and acceptor succinylating, EC 1.2.4.2
   H+ + 2 Oxoadipate + Lipoamide -> CO2 + S-Glutaryldihydrolipoamide  (cytosol)
   Genes: WP_073571002.1

16. Glutaryl CoAdihydrolipoamide S succinyltransferase, EC 2.3.1.61
   Coenzyme A + S-Glutaryldihydrolipoamide -> Dihydrolipoamide + Glutaryl-CoA  (cytosol)
   Genes: WP_073571003.1

Genes: WP_073570922.1, WP_083586397.1, WP_026955480.1, WP_073571003.1, WP_073570375.1, WP_073570413.1, WP_073571002.1, WP_073572200.1, WP_073573417.1

Subsystem: Lysine metabolism